DTTP biosynthesis in Mycobacterium lacus

Class: Pyrimidine metabolism. Proteins placed by automatic annotation (unreviewed entries).

Member: thymidylate synthase (EC 2.1.1.45). Genes: thyA (MLAC_26900, A0A1X1YL21)
  dUMP + (6R)-5,10-methylene-5,6,7,8-tetrahydrofolate = 7,8-dihydrofolate + dTMP [RHEA:12104]
Member: thymidylate synthase (FAD) (EC 2.1.1.148). Genes: thyX (MLAC_26840, A0A1X1YL75)
  dUMP + (6R)-5,10-methylene-5,6,7,8-tetrahydrofolate + NADPH + H(+) = dTMP + (6S)-5,6,7,8-tetrahydrofolate + NADP(+) [RHEA:29043]
